A KEGG organism pathway
Organism: Burkholderia pyrrocinia (Prokaryotes > Bacteria > Betaproteobacteria > Burkholderia)
Derived from the reference map by orthology, which does not show that the pathway is active here.

Reaction sequence 1 (genes listed for only part of it):
(1) D-Erythrose 4-phosphate <=> 4-Phospho-D-erythronate. Reaction R01825. No gene is listed for this step.
(2) 4-Phospho-D-erythronate <=> 2-Oxo-3-hydroxy-4-phosphobutanoate. Reaction R04210. No gene is listed for this step.
(3) 2-Oxo-3-hydroxy-4-phosphobutanoate <=> O-Phospho-4-hydroxy-L-threonine. O-Phospho-4-hydroxy-L-threonine + 2-Oxoglutarate <=> 2-Oxo-3-hydroxy-4-phosphobutanoate + L-Glutamate (R05085, EC 2.6.1.52). Catalysed by phosphoserine aminotransferase: ABD05_10820.
(4) O-Phospho-4-hydroxy-L-threonine => 2-Amino-3-oxo-4-phosphonooxybutyrate. O-Phospho-4-hydroxy-L-threonine + NAD+ <=> 2-Amino-3-oxo-4-phosphonooxybutyrate + NADH + H+ (R05681, EC 1.1.1.262). Catalysed by 4-hydroxythreonine-4-phosphate dehydrogenase: pdxA (ABD05_03565), ABD05_20725.
(5) 2-Amino-3-oxo-4-phosphonooxybutyrate => 3-Amino-2-oxopropyl phosphate. 2-Amino-3-oxo-4-phosphonooxybutyrate <=> 3-Amino-2-oxopropyl phosphate + CO2 (R07406, EC 1.1.1.262). Catalysed by 4-hydroxythreonine-4-phosphate dehydrogenase: pdxA, ABD05_20725.
(6) 3-Amino-2-oxopropyl phosphate => Pyridoxine phosphate. 3-Amino-2-oxopropyl phosphate + 1-Deoxy-D-xylulose 5-phosphate <=> Pyridoxine phosphate + Orthophosphate + 2 H2O (R05838, EC 2.6.99.2). Catalysed by pyridoxine 5-phosphate synthase: ABD05_11300.
(7) Pyridoxine phosphate => Pyridoxal phosphate. Pyridoxine phosphate + Oxygen <=> Hydrogen peroxide + Pyridoxal phosphate (R00278, EC 1.4.3.5). Catalysed by pyridoxamine 5'-phosphate oxidase: ABD05_02900, ABD05_19120.

Further reactions:
- O-Phospho-4-hydroxy-L-threonine => 4-Hydroxy-L-threonine. O-Phospho-4-hydroxy-L-threonine + H2O <=> 4-Hydroxy-L-threonine + Orthophosphate (R05086, EC 4.2.3.1). Catalysed by threonine synthase: ABD05_15425.
- Pyridoxine <=> Pyridoxal. Pyridoxine + NADP+ <=> Pyridoxal + NADPH + H+ (R01708, EC 1.1.1.65). Catalysed by pyridoxine 4-dehydrogenase: ABD05_18915.
- Pyridoxal => Pyridoxal phosphate. ATP + Pyridoxal <=> ADP + Pyridoxal phosphate (R00174, EC 2.7.1.35). Catalysed by pyridoxine kinase: ABD05_11465.
- Pyridoxal phosphate => Pyridoxal. Pyridoxal phosphate + H2O <=> Pyridoxal + Orthophosphate (R00173, EC 3.1.3.74). Catalysed by sugar-phosphatase / pyridoxal phosphatase: ABD05_06850.
- Pyridoxine <=> Pyridoxal. Pyridoxine + Oxygen <=> Pyridoxal + Hydrogen peroxide (R01711, EC 1.4.3.5). Catalysed by pyridoxamine 5'-phosphate oxidase: ABD05_02900, ABD05_19120.
- Pyridoxine => Pyridoxine phosphate. ATP + Pyridoxine <=> ADP + Pyridoxine phosphate (R01909, EC 2.7.1.35). Catalysed by pyridoxine kinase: ABD05_11465.
- Pyridoxine phosphate => Pyridoxine. Pyridoxine + Orthophosphate <=> Pyridoxine phosphate + H2O (R01911, EC 3.1.3.74). Catalysed by sugar-phosphatase / pyridoxal phosphatase: ABD05_06850.
- Pyridoxamine phosphate => Pyridoxal phosphate. Pyridoxamine phosphate + H2O + Oxygen <=> Pyridoxal phosphate + Ammonia + Hydrogen peroxide (R00277, EC 1.4.3.5). Catalysed by pyridoxamine 5'-phosphate oxidase: ABD05_02900, ABD05_19120.
- Pyridoxamine <=> Pyridoxal. Pyridoxamine + H2O + Oxygen <=> Pyridoxal + Ammonia + Hydrogen peroxide (R01710, EC 1.4.3.5). Catalysed by pyridoxamine 5'-phosphate oxidase: ABD05_02900, ABD05_19120.
- Pyridoxamine => Pyridoxamine phosphate. ATP + Pyridoxamine <=> ADP + Pyridoxamine phosphate (R02493, EC 2.7.1.35). Catalysed by pyridoxine kinase: ABD05_11465.

This pathway is Vitamin B6 metabolism - Burkholderia pyrrocinia.
KEGG pathway bpyr00750
Class: Metabolism > Metabolism of cofactors and vitamins
